# Vesicle trafficking > retrograde trafficking > Retromer-mediated protein recycling > Retromer complex > component VPS26

Organism: Marchantia polymorpha
Source: MapMan bin assignment (MapMan store resource 538)

Genes assigned to this bin (1):
- mapoly0029s0053

Identifier: 22.2.4.1.3
Parent bin: Vesicle trafficking > retrograde trafficking > Retromer-mediated protein recycling > Retromer complex
